Protoporphyrin-IX biosynthesis in Hypsibius exemplaris

Class: Porphyrin-containing compound metabolism. Proteins placed by automatic annotation (unreviewed entries).

Sub-pathway: 5-aminolevulinate from glycine
Step 1 of 1: 5-aminolevulinate synthase (EC 2.3.1.37). Genes: BV898_13384 (A0A1W0WAV6)
  succinyl-CoA + glycine + H(+) = 5-aminolevulinate + CO2 + CoA [RHEA:12921]

Sub-pathway: coproporphyrinogen-III from 5-aminolevulinate
Step 1 of 4: porphobilinogen synthase (EC 4.2.1.24). Genes: BV898_03663 (A0A1W0X4W2)
  2 5-aminolevulinate = porphobilinogen + 2 H2O + H(+) [RHEA:24064]
Step 3 of 4: uroporphyrinogen-III synthase (EC 4.2.1.75). Genes: BV898_08315 (A0A1W0WQR7)
  hydroxymethylbilane = uroporphyrinogen III + H2O [RHEA:18965]

Sub-pathway: protoporphyrin-IX from protoporphyrinogen-IX
Step 1 of 1: protoporphyrinogen oxidase (EC 1.3.3.4). Genes: BV898_13047 (A0A1W0WC21)
  protoporphyrinogen IX + 3 O2 = protoporphyrin IX + 3 H2O2 [RHEA:25576]

Not placed at a step:
Other members. Genes: BV898_01831 (A0A1W0XAJ2), BV898_00044 (A0A1W0XEX3)
